Organism: Setaria viridis
Source: MapMan bin assignment (PLAZA 5.0)

Polar (19):
- LOC117866481 (probable auxin efflux carrier component 1b)
- LOC117854096 (probable auxin efflux carrier component 1c)
- LOC117862587 (probable auxin efflux carrier component 1b)
- LOC117854543 (protein kinase PINOID 2)
- LOC117847808 (protein kinase PINOID)
- LOC117857976 (probable auxin efflux carrier component 5a)
- LOC117843484
- LOC117855930 (probable auxin efflux carrier component 9)
- LOC117860117 (probable auxin efflux carrier component 5c)
- LOC140222731 (probable auxin efflux carrier component 8)
- LOC117836581 (protein kinase PINOID)
- Sevir.2G276500
- LOC117865538 (probable auxin efflux carrier component 5a)
- LOC117854797 (auxin efflux carrier component 3a)
- LOC117837799 (auxin efflux carrier component 1a)
- LOC117851751 (auxin efflux carrier component 2)
- LOC117848053 (probable auxin efflux carrier component 3b)
- LOC117843320 (probable auxin efflux carrier component 5b)
- LOC117848253 (probable auxin efflux carrier component 5a)

Efflux transporter (7):
- LOC117841985 (protein PIN-LIKES 7)
- LOC117845675 (protein PIN-LIKES 3)
- LOC117858309 (protein PIN-LIKES 6)
- LOC117861182 (protein PIN-LIKES 2)
- Sevir.2G266166
- Sevir.2G266232
- Sevir.9G559200

Efflux transporter (2):
LOC117863860, LOC117864061

MapMan bin: Phytohormone action > auxin > transport
Identifier: 11.2.4
Parent bin: Phytohormone action > auxin
Child terms with annotated genes: Phytohormone action > auxin > transport > polar auxin transport (19); Phytohormone action > auxin > transport > auxin efflux transporter (PILS) (7); Phytohormone action > auxin > transport > auxin efflux transporter (ABCB19) (2)
